# beta-Alanine metabolism - Arthrobacter caoxuetaonis
KEGG pathway acao00410
Organism: Arthrobacter caoxuetaonis (Prokaryotes > Bacteria > Actinomycetota > Arthrobacter)
Derived from the reference map by orthology, which does not show that the pathway is active here.
Class: Metabolism > Metabolism of other amino acids

Reactions
Propanoyl-CoA <=> Propenoyl-CoA. Propanoyl-CoA + Oxygen <=> Propenoyl-CoA + Hydrogen peroxide (R12356, EC 1.3.3.6). Catalysed by acyl-CoA oxidase: NF551_08530.
3-Oxopropanoate => Acetyl-CoA. 3-Oxopropanoate + CoA + NAD+ <=> Acetyl-CoA + CO2 + NADH + H+ (R00705, EC 1.2.1.18, 1.2.1.27). Catalysed by malonate-semialdehyde dehydrogenase (acetylating) / methylmalonate-semialdehyde dehydrogenase: NF551_03110, NF551_04070.
3-Oxopropanoate => Acetyl-CoA. 3-Oxopropanoate + CoA + NADP+ <=> Acetyl-CoA + CO2 + NADPH + H+ (R00706, EC 1.2.1.18). Catalysed by malonate-semialdehyde dehydrogenase (acetylating) / methylmalonate-semialdehyde dehydrogenase: NF551_03110, NF551_04070.
beta-Alanine <=> 3-Oxopropanoate. beta-Alanine + 2-Oxoglutarate <=> 3-Oxopropanoate + L-Glutamate (R00908, EC 2.6.1.19, 2.6.1.55). Catalysed by 4-aminobutyrate aminotransferase / (S)-3-amino-2-methylpropionate transaminase / 5-aminovalerate transaminase: gabT (NF551_13365); taurine---2-oxoglutarate transaminase: NF551_04065.
beta-Alanine => Pantothenate. ATP + (R)-Pantoate + beta-Alanine <=> AMP + Diphosphate + Pantothenate (R02473, EC 6.3.2.1). Catalysed by pantoate--beta-alanine ligase: panC (NF551_00500).
L-Aspartate => beta-Alanine. L-Aspartate <=> beta-Alanine + CO2 (R00489, EC 4.1.1.11, 4.1.1.15). Catalysed by aspartate 1-decarboxylase: NF551_14325; glutamate decarboxylase: NF551_08135.
5,6-Dihydrouracil <=> 3-Ureidopropionate. 5,6-Dihydrouracil + H2O <=> 3-Ureidopropionate (R02269, EC 3.5.2.2). Catalysed by dihydropyrimidinase: hydA (NF551_09345).
3-Ureidopropionate <=> beta-Alanine. 3-Ureidopropionate + H2O <=> beta-Alanine + CO2 + Ammonia (R00905, EC 3.5.1.6). Catalysed by beta-ureidopropionase: NF551_09350; beta-ureidopropionase / N-carbamoyl-L-amino-acid hydrolase: NF551_02070, NF551_03780.
3-Aminopropanal => beta-Alanine. 3-Aminopropanal + NAD+ + H2O <=> beta-Alanine + NADH + H+ (R00904, EC 1.2.1.3). Catalysed by aldehyde dehydrogenase (NAD+): NF551_00350.
4-Aminobutyraldehyde => 4-Aminobutanoate. 4-Aminobutyraldehyde + NAD+ + H2O <=> 4-Aminobutanoate + NADH + H+ (R02549, EC 1.2.1.19, 1.2.1.3). Catalysed by aldehyde dehydrogenase (NAD+): NF551_00350; aminobutyraldehyde dehydrogenase: NF551_05135.
